Pathway: Arginine biosynthesis - Frigoribacterium sp. NBH87
KEGG pathway frn00220
Organism: Frigoribacterium sp. NBH87 (Prokaryotes > Bacteria > Actinomycetota > Frigoribacterium)
Derived from the reference map by orthology, which does not show that the pathway is active here.
Class: Metabolism > Amino acid metabolism

## Ornithine biosynthesis, glutamate => ornithine (module M00028, complete in this genome)
(1) L-Glutamate => N-Acetyl-L-glutamate. Acetyl-CoA + L-Glutamate <=> CoA + N-Acetyl-L-glutamate (R00259, EC 2.3.1.1). Catalysed by amino-acid N-acetyltransferase: F1C15_08595; glutamate N-acetyltransferase / amino-acid N-acetyltransferase: argJ (F1C15_03295).
(2) N-Acetyl-L-glutamate => N-Acetyl-L-glutamate 5-phosphate. ATP + N-Acetyl-L-glutamate <=> ADP + N-Acetyl-L-glutamate 5-phosphate (R02649, EC 2.7.2.8). Catalysed by acetylglutamate kinase: argB (F1C15_03290).
(3) N-Acetyl-L-glutamate 5-phosphate => N-Acetyl-L-glutamate 5-semialdehyde. N-Acetyl-L-glutamate 5-semialdehyde + Orthophosphate + NADP+ <=> N-Acetyl-L-glutamate 5-phosphate + NADPH + H+ (R03443, EC 1.2.1.38). Catalysed by N-acetyl-gamma-glutamyl-phosphate reductase: F1C15_03300.
(4) N-Acetyl-L-glutamate 5-semialdehyde => N-Acetylornithine. N-Acetylornithine + 2-Oxoglutarate <=> N-Acetyl-L-glutamate 5-semialdehyde + L-Glutamate (R02283, EC 2.6.1.11). Catalysed by acetylornithine/N-succinyldiaminopimelate aminotransferase: F1C15_03285.
(5) N-Acetylornithine <=> L-Ornithine. N-Acetylornithine + L-Glutamate <=> L-Ornithine + N-Acetyl-L-glutamate (R02282, EC 2.3.1.35). Catalysed by glutamate N-acetyltransferase / amino-acid N-acetyltransferase: argJ.

## Ornithine-ammonia cycle (module M00978, complete in this genome)
(1) Ammonia => L-Glutamine. ATP + L-Glutamate + Ammonia <=> ADP + Orthophosphate + L-Glutamine (R00253, EC 6.3.1.2). Catalysed by glutamine synthetase: F1C15_01250, glnA (F1C15_01275).
(2) L-Glutamine => Carbamoyl phosphate. 2 ATP + L-Glutamine + HCO3- + H2O <=> 2 ADP + Orthophosphate + L-Glutamate + Carbamoyl phosphate (R00575, EC 6.3.5.5). Catalysed by carbamoyl-phosphate synthase large subunit: carB (F1C15_01705); carbamoyl-phosphate synthase small subunit: carA (F1C15_01700).
(3) Carbamoyl phosphate => L-Citrulline. Carbamoyl phosphate + L-Ornithine <=> Orthophosphate + L-Citrulline (R01398, EC 2.1.3.3). Catalysed by ornithine carbamoyltransferase: argF (F1C15_03280).
(4) L-Citrulline => N-(L-Arginino)succinate. ATP + L-Citrulline + L-Aspartate <=> AMP + Diphosphate + N-(L-Arginino)succinate (R01954, EC 6.3.4.5). Catalysed by argininosuccinate synthase: F1C15_03275.
(5) N-(L-Arginino)succinate => L-Arginine. N-(L-Arginino)succinate <=> Fumarate + L-Arginine (R01086, EC 4.3.2.1). Catalysed by argininosuccinate lyase: argH (F1C15_03270).
(6) L-Arginine => CO2 + Ammonia. L-Arginine + 2 H2O <=> L-Ornithine + CO2 + 2 Ammonia (R13308, EC 3.5.3.27). Catalysed by arginine dihydrolase: F1C15_08720.

## Further reactions
L-Arginine => L-Ornithine + Urea. L-Arginine + H2O <=> L-Ornithine + Urea (R00551, EC 3.5.3.1). Catalysed by arginase: F1C15_15310.
L-Glutamine => Ammonia. L-Glutamine + H2O <=> L-Glutamate + Ammonia (R00256, EC 3.5.1.2). Catalysed by glutaminase: glsA (F1C15_09360); phosphoribosylformylglycinamidine synthase subunit PurQ / glutaminase: purQ (F1C15_10655).
2-Oxoglutarate => L-Glutamate. L-Aspartate + 2-Oxoglutarate <=> Oxaloacetate + L-Glutamate (R00355, EC 2.6.1.1). Catalysed by aspartate aminotransferase: F1C15_13440.

## Modules complete in this genome
Ornithine biosynthesis, glutamate => ornithine (M00028)
Arginine biosynthesis, ornithine => arginine (M00844)
Ornithine-ammonia cycle (M00978)
